MapMan bin: Protein homeostasis > ubiquitin-proteasome system > 26S proteasome > 19S regulatory particle > assembly
Species: Chenopodium quinoa
Database: MapMan bin assignment (MapMan store resource 546)
Identifier: 19.2.5.2.3
Parent bin: Protein homeostasis > ubiquitin-proteasome system > 26S proteasome > 19S regulatory particle
Child terms with annotated genes: Protein homeostasis > ubiquitin-proteasome system > 26S proteasome > 19S regulatory particle > assembly > chaperone (NAS2) (1)

Protein homeostasis > ubiquitin-proteasome system > 26S proteasome > 19S regulatory particle > assembly > chaperone (NAS2) (1):
- aur62035200-ra
